A KEGG organism pathway
Organism: Psychromonas sp. CNPT3 (Prokaryotes > Bacteria > other Gammaproteobacteria > Psychromonas)
Derived from the reference map by orthology, which does not show that the pathway is active here.

[Reaction sequence 1]
1) UDP-N-acetyl-alpha-D-glucosamine => UDP-3-O-(3-hydroxytetradecanoyl)-N-acetylglucosamine. (3R)-3-Hydroxytetradecanoyl-[acyl-carrier protein] + UDP-N-acetyl-alpha-D-glucosamine <=> Acyl-carrier protein + UDP-3-O-(3-hydroxytetradecanoyl)-N-acetylglucosamine (R04567, EC 2.3.1.129). Catalysed by UDP-N-acetylglucosamine acyltransferase: PCNPT3_10185.
2) UDP-3-O-(3-hydroxytetradecanoyl)-N-acetylglucosamine => UDP-3-O-(3-hydroxytetradecanoyl)-D-glucosamine. UDP-3-O-(3-hydroxytetradecanoyl)-N-acetylglucosamine + H2O <=> UDP-3-O-(3-hydroxytetradecanoyl)-D-glucosamine + Acetate (R04587, EC 3.5.1.108). Catalysed by UDP-3-O-[3-hydroxymyristoyl] N-acetylglucosamine deacetylase: lpxC (PCNPT3_03525).
3) UDP-3-O-(3-hydroxytetradecanoyl)-D-glucosamine => UDP-2,3-bis(3-hydroxytetradecanoyl)glucosamine. UDP-3-O-(3-hydroxytetradecanoyl)-D-glucosamine + (3R)-3-Hydroxytetradecanoyl-[acyl-carrier protein] <=> UDP-2,3-bis(3-hydroxytetradecanoyl)glucosamine + Acyl-carrier protein (R04550, EC 2.3.1.191). Catalysed by UDP-3-O-[3-hydroxymyristoyl] glucosamine N-acyltransferase: PCNPT3_10195.
4) UDP-2,3-bis(3-hydroxytetradecanoyl)glucosamine => Lipid X. UDP-2,3-bis(3-hydroxytetradecanoyl)glucosamine + H2O <=> UMP + Lipid X (R04549, EC 3.6.1.54). Catalysed by UDP-2,3-diacylglucosamine hydrolase: PCNPT3_06555.
5) UDP-2,3-bis(3-hydroxytetradecanoyl)glucosamine + Lipid X => Lipid A disaccharide. UDP-2,3-bis(3-hydroxytetradecanoyl)glucosamine + Lipid X <=> UDP + Lipid A disaccharide (R04606, EC 2.4.1.182). Catalysed by lipid-A-disaccharide synthase: PCNPT3_10180.
6) Lipid A disaccharide => 2,3,2'3'-Tetrakis(3-hydroxytetradecanoyl)-D-glucosaminyl-1,6-beta-D-glucosamine 1,4'-bisphosphate. ATP + Lipid A disaccharide <=> ADP + 2,3,2'3'-Tetrakis(3-hydroxytetradecanoyl)-D-glucosaminyl-1,6-beta-D-glucosamine 1,4'-bisphosphate (R04657, EC 2.7.1.130). Catalysed by tetraacyldisaccharide 4'-kinase: PCNPT3_04170.
7) 2,3,2'3'-Tetrakis(3-hydroxytetradecanoyl)-D-glucosaminyl-1,6-beta-D-glucosamine 1,4'-bisphosphate => 3-Deoxy-D-manno-octulosonyl-lipid IV(A). 2,3,2'3'-Tetrakis(3-hydroxytetradecanoyl)-D-glucosaminyl-1,6-beta-D-glucosamine 1,4'-bisphosphate + CMP-3-deoxy-D-manno-octulosonate <=> 3-Deoxy-D-manno-octulosonyl-lipid IV(A) + CMP (R04658, EC 2.4.99.12). Catalysed by 3-deoxy-D-manno-octulosonic-acid transferase: PCNPT3_02625.
8) 3-Deoxy-D-manno-octulosonyl-lipid IV(A) => KDO2-lipid IVA. 3-Deoxy-D-manno-octulosonyl-lipid IV(A) + CMP-3-deoxy-D-manno-octulosonate <=> KDO2-lipid IVA + CMP (R05074, EC 2.4.99.13). Catalysed by 3-deoxy-D-manno-octulosonic-acid transferase: PCNPT3_02625.
9) KDO2-lipid IVA => Lauroyl-KDO2-lipid IV(A). Dodecanoyl-[acyl-carrier protein] + KDO2-lipid IVA <=> Lauroyl-KDO2-lipid IV(A) + Acyl-carrier protein (R05146, EC 2.3.1.241). Catalysed by Kdo2-lipid IVA lauroyltransferase/acyltransferase: PCNPT3_12545.
10) Lauroyl-KDO2-lipid IV(A) => KDO2-lipid A. Tetradecanoyl-[acp] + Lauroyl-KDO2-lipid IV(A) <=> KDO2-lipid A + Acyl-carrier protein (R05075, EC 2.3.1.243). Catalysed by lauroyl-Kdo2-lipid IVA myristoyltransferase: PCNPT3_05975.

[Further reactions]
- 1-Dephospho-KDO2-lipid A => 1-PEtN-KDO2-lipid A. Phosphatidylethanolamine + 1-Dephospho-KDO2-lipid A <=> Diacylglycerol + 1-PEtN-KDO2-lipid A (R12202, EC 2.7.8.43). Catalysed by lipid A ethanolaminephosphotransferase: PCNPT3_10000.
- 4'-Dephosphorylated 1-PEtN-KDO-lipid A => H. pylori KDO-lipid A. 4'-Dephosphorylated 1-PEtN-KDO-lipid A + H2O <=> H. pylori KDO-lipid A + (R)-3-(Tetradecanoyloxy)hexadecanoic acid (R12204, EC 3.1.1.-). Catalysed by lipid A 3-O-deacylase: PCNPT3_10615.
- 3-Deoxy-D-manno-octulosonyl-lipid IV(A) => 4-O-Phospho-alpha-Kdo-(2->6)-lipid IVA. 3-Deoxy-D-manno-octulosonyl-lipid IV(A) + ATP <=> 4-O-Phospho-alpha-Kdo-(2->6)-lipid IVA + ADP (R09767, EC 2.7.1.166). Catalysed by 3-deoxy-D-manno-octulosonic acid kinase: PCNPT3_02610.
- (9Z)-Hexadec-9-enoyl-KDO2-lipid IV(A) => Palmitoleoyl-myristoyl-KDO2-lipid A. Tetradecanoyl-[acp] + (9Z)-Hexadec-9-enoyl-KDO2-lipid IV(A) <=> Palmitoleoyl-myristoyl-KDO2-lipid A + Acyl-carrier protein (R12197, EC 2.3.1.243). Catalysed by lauroyl-Kdo2-lipid IVA myristoyltransferase: PCNPT3_05975.
- KDO2-lipid A => KDO2-lipid A 1-(2-aminoethyl diphosphate). Phosphatidylethanolamine + KDO2-lipid A <=> Diacylglycerol + KDO2-lipid A 1-(2-aminoethyl diphosphate) (R11555, EC 2.7.8.43). Catalysed by lipid A ethanolaminephosphotransferase: PCNPT3_10000.
- KDO2-lipid A 1-(2-aminoethyl diphosphate) => KDO2-lipid A 1,4'-bis(2-aminoethyl diphosphate). Phosphatidylethanolamine + KDO2-lipid A 1-(2-aminoethyl diphosphate) <=> Diacylglycerol + KDO2-lipid A 1,4'-bis(2-aminoethyl diphosphate) (R11557, EC 2.7.8.43). Catalysed by lipid A ethanolaminephosphotransferase: PCNPT3_10000.
- KDO2-lipid A => 3'-O-Deacylated KDO2-lipid A. KDO2-lipid A + H2O <=> 3'-O-Deacylated KDO2-lipid A + (R)-3-(Tetradecanoyloxy)tetradecanoic acid (R12196, EC 3.1.1.-). Catalysed by lipid A 3-O-deacylase: PCNPT3_10615.
- D-Arabinose 5-phosphate => 3-Deoxy-D-manno-octulosonate 8-phosphate. 3-Deoxy-D-manno-octulosonate 8-phosphate + Orthophosphate <=> Phosphoenolpyruvate + D-Arabinose 5-phosphate + H2O (R03254, EC 2.5.1.55). Catalysed by 2-dehydro-3-deoxyphosphooctonate aldolase (KDO 8-P synthase): PCNPT3_07505.
- 3-Deoxy-D-manno-octulosonate 8-phosphate => 3-Deoxy-D-manno-octulosonate. 3-Deoxy-D-manno-octulosonate 8-phosphate + H2O <=> 3-Deoxy-D-manno-octulosonate + Orthophosphate (R03350, EC 3.1.3.45). Catalysed by 3-deoxy-D-manno-octulosonate 8-phosphate phosphatase (KDO 8-P phosphatase): PCNPT3_09770.
- 3-Deoxy-D-manno-octulosonate => CMP-3-deoxy-D-manno-octulosonate. CTP + 3-Deoxy-D-manno-octulosonate <=> Diphosphate + CMP-3-deoxy-D-manno-octulosonate (R03351, EC 2.7.7.38). Catalysed by 3-deoxy-manno-octulosonate cytidylyltransferase (CMP-KDO synthetase): PCNPT3_04180.
- Sedoheptulose 7-phosphate <=> D-glycero-beta-D-manno-Heptose 7-phosphate (R05645, EC 5.3.1.28). Catalysed by D-sedoheptulose 7-phosphate isomerase: PCNPT3_04315.
- D-glycero-beta-D-manno-Heptose 7-phosphate => D-glycero-beta-D-manno-Heptose 1,7-bisphosphate. ATP + D-glycero-beta-D-manno-Heptose 7-phosphate <=> ADP + D-glycero-beta-D-manno-Heptose 1,7-bisphosphate (R05646, EC 2.7.1.167). Catalysed by D-beta-D-heptose 7-phosphate kinase / D-beta-D-heptose 1-phosphate adenosyltransferase: PCNPT3_01495.
- D-glycero-beta-D-manno-Heptose 1,7-bisphosphate => D-glycero-beta-D-manno-Heptose 1-phosphate. D-glycero-beta-D-manno-Heptose 1,7-bisphosphate + H2O <=> D-glycero-beta-D-manno-Heptose 1-phosphate + Orthophosphate (R05647, EC 3.1.3.82). Catalysed by D-glycero-D-manno-heptose 1,7-bisphosphate phosphatase: PCNPT3_02390.
- D-glycero-beta-D-manno-Heptose 1-phosphate => ADP-D-glycero-beta-D-manno-heptose. ATP + D-glycero-beta-D-manno-Heptose 1-phosphate <=> Diphosphate + ADP-D-glycero-beta-D-manno-heptose (R05644, EC 2.7.7.70). Catalysed by D-beta-D-heptose 7-phosphate kinase / D-beta-D-heptose 1-phosphate adenosyltransferase: PCNPT3_01495.
- ADP-D-glycero-beta-D-manno-heptose <=> ADP-L-glycero-beta-D-manno-heptose (R05176, EC 5.1.3.20). Catalysed by ADP-L-glycero-D-manno-heptose 6-epimerase: PCNPT3_02630.
- Sedoheptulose 7-phosphate <=> D-glycero-alpha-D-manno-Heptose 7-phosphate (R09769, EC 5.3.1.28). Catalysed by D-sedoheptulose 7-phosphate isomerase: PCNPT3_04315.
- D-glycero-alpha-D-manno-Heptose 1,7-bisphosphate => D-glycero-alpha-D-manno-Heptose 1-phosphate. D-glycero-alpha-D-manno-Heptose 1,7-bisphosphate + H2O <=> D-glycero-alpha-D-manno-Heptose 1-phosphate + Orthophosphate (R09771, EC 3.1.3.83). Catalysed by D-glycero-D-manno-heptose 1,7-bisphosphate phosphatase: PCNPT3_02390.
- Octadecanoyl-[acyl-carrier protein] + H. pylori KDO2-lipid IVA <=> Stearoyl-KDO2-lipid IVA + Acyl-carrier protein (R12193, EC 2.3.1.-). Catalysed by Kdo2-lipid IVA lauroyltransferase/acyltransferase: PCNPT3_12545.
- D-Arabinose 5-phosphate <=> D-Ribulose 5-phosphate (R01530, EC 5.3.1.13). Catalysed by arabinose-5-phosphate isomerase: PCNPT3_10675.
- 3-Deoxy-D-manno-octulosonyl-lipid IV(A) + CMP-3-deoxy-D-manno-octulosonate <=> Di[3-deoxy-D-manno-octulosonyl]-lipid IV(A) + CMP (R06285, EC 2.4.99.13). Catalysed by 3-deoxy-D-manno-octulosonic-acid transferase: PCNPT3_02625.

[Other genes on the map]
- PCNPT3_02520: O-antigen ligase [K02847; EC 2.4.99.26]

Name of this pathway: Lipopolysaccharide biosynthesis - Psychromonas sp. CNPT3
KEGG pathway psy00540
Class: Metabolism > Glycan biosynthesis and metabolism

[Modules complete in this genome]
- KDO2-lipid A biosynthesis, Raetz pathway, LpxL-LpxM type (M00060)
